Phospholipid metabolism in Aquabacterium commune

Class: Lipid metabolism. Proteins placed by automatic annotation (unreviewed entries).

Member: acyl phosphate:glycerol-3-phosphate acyltransferase (EC 2.3.1.275). Genes: plsY (EV672_106183, A0A4R6R876)
  an acyl phosphate + sn-glycerol 3-phosphate = a 1-acyl-sn-glycero-3-phosphate + phosphate [RHEA:34075]
Member: phosphate acyltransferase (EC 2.3.1.274). Genes: plsX (EV672_103258, A0A4R6RFW5)
  a fatty acyl-[ACP] + phosphate = an acyl phosphate + holo-[ACP] [RHEA:42292]
